Isopentenyl diphosphate biosynthesis via DXP pathway in Methylobacterium mesophilicum SR1.6/6

Class: Isoprenoid biosynthesis. Proteins placed by automatic annotation (unreviewed entries).

Sub-pathway: isopentenyl diphosphate from 1-deoxy-D-xylulose 5-phosphate
Step 1 of 6: 1-deoxy-D-xylulose-5-phosphate reductoisomerase (EC 1.1.1.267). Genes: dxr (MMSR116_12505, A0A6B9FN47)
  2-C-methyl-D-erythritol 4-phosphate + NADP(+) = 1-deoxy-D-xylulose 5-phosphate + NADPH + H(+) [RHEA:13717]
Step 3 of 6: 4-(cytidine 5'-diphospho)-2-C-methyl-D-erythritol kinase (EC 2.7.1.148). Genes: ispE (MMSR116_12920, A0A6B9FJY4)
  4-CDP-2-C-methyl-D-erythritol + ATP = 4-CDP-2-C-methyl-D-erythritol 2-phosphate + ADP + H(+) [RHEA:18437]
Step 4 of 6: 2-C-methyl-D-erythritol 2,4-cyclodiphosphate synthase (EC 4.6.1.12); 2-C-methyl-D-erythritol 4-phosphate cytidylyltransferase (EC 2.7.7.60). Genes: ispDF (MMSR116_23335, A0A6B9FQ57)
  4-CDP-2-C-methyl-D-erythritol 2-phosphate = 2-C-methyl-D-erythritol 2,4-cyclic diphosphate + CMP [RHEA:23864]
  2-C-methyl-D-erythritol 4-phosphate + CTP + H(+) = 4-CDP-2-C-methyl-D-erythritol + diphosphate [RHEA:13429]
Step 5 of 6: (E)-4-hydroxy-3-methylbut-2-enyl-diphosphate synthase (flavodoxin) (EC 1.17.7.3). Genes: ispG (MMSR116_10040, A0A6B9FHZ6)
  (2E)-4-hydroxy-3-methylbut-2-enyl diphosphate + oxidized [flavodoxin] + H2O + 2 H(+) = 2-C-methyl-D-erythritol 2,4-cyclic diphosphate + reduced [flavodoxin] [RHEA:43604]
Step 6 of 6: 4-hydroxy-3-methylbut-2-enyl diphosphate reductase (EC 1.17.7.4). Genes: ispH (MMSR116_05525, A0A6B9FHD1)
  isopentenyl diphosphate + 2 oxidized [2Fe-2S]-[ferredoxin] + H2O = (2E)-4-hydroxy-3-methylbut-2-enyl diphosphate + 2 reduced [2Fe-2S]-[ferredoxin] + 2 H(+) [RHEA:24488]
  dimethylallyl diphosphate + 2 oxidized [2Fe-2S]-[ferredoxin] + H2O = (2E)-4-hydroxy-3-methylbut-2-enyl diphosphate + 2 reduced [2Fe-2S]-[ferredoxin] + 2 H(+) [RHEA:24825]
